Organism: Legionella jordanis. Proteins placed by automatic annotation (unreviewed entries).

Sub-pathway: (R)-pantoate from 3-methyl-2-oxobutanoate
Step 1 of 2: 3-methyl-2-oxobutanoate hydroxymethyltransferase (EC 2.1.2.11). Genes: panB (Ljor_2465, A0A0W0VDK0)
  (6R)-5,10-methylene-5,6,7,8-tetrahydrofolate + 3-methyl-2-oxobutanoate + H2O = 2-dehydropantoate + (6S)-5,6,7,8-tetrahydrofolate [RHEA:11824]

Sub-pathway: beta-alanine from L-aspartate
Step 1 of 1: aspartate 1-decarboxylase (EC 4.1.1.11). Genes: panD (Ljor_1913, A0A0W0VBW5)
  L-aspartate + H(+) = beta-alanine + CO2 [RHEA:19497]

Sub-pathway: (R)-pantothenate from (R)-pantoate and beta-alanine
Step 1 of 1: pantoate--beta-alanine ligase (AMP-forming) (EC 6.3.2.1). Genes: panC (Ljor_2464, A0A0W0VDH3)
  (R)-pantoate + beta-alanine + ATP = (R)-pantothenate + AMP + diphosphate + H(+) [RHEA:10912]

Pathway: (R)-pantothenate biosynthesis (cofactor biosynthesis) in Legionella jordanis.
